(R)-pantothenate biosynthesis in Anaerohalosphaera lusitana

Class: Cofactor biosynthesis. Proteins placed by automatic annotation (unreviewed entries).

Sub-pathway: (R)-pantoate from 3-methyl-2-oxobutanoate
Step 1 of 2: 3-methyl-2-oxobutanoate hydroxymethyltransferase (EC 2.1.2.11). Genes: panB (STSP2_02955, A0A1U9NPW4)
  (6R)-5,10-methylene-5,6,7,8-tetrahydrofolate + 3-methyl-2-oxobutanoate + H2O = 2-dehydropantoate + (6S)-5,6,7,8-tetrahydrofolate [RHEA:11824]

Sub-pathway: beta-alanine from L-aspartate
Step 1 of 1: aspartate 1-decarboxylase (EC 4.1.1.11). Genes: panD (STSP2_02187, A0A1U9NM73)
  L-aspartate + H(+) = beta-alanine + CO2 [RHEA:19497]

Sub-pathway: (R)-pantothenate from (R)-pantoate and beta-alanine
Step 1 of 1: pantoate--beta-alanine ligase (AMP-forming) (EC 6.3.2.1). Genes: panC (STSP2_02188, A0A1U9NN27)
  (R)-pantoate + beta-alanine + ATP = (R)-pantothenate + AMP + diphosphate + H(+) [RHEA:10912]
